Other glycan degradation - Erysipelothrix rhusiopathiae Fujisawa
KEGG pathway erh00511
Organism: Erysipelothrix rhusiopathiae Fujisawa (Prokaryotes > Bacteria > other Bacillota > Erysipelothrix)
Projected from a reference pathway through KEGG orthologs, so not all of it need apply to this organism.
Class: Metabolism > Glycan biosynthesis and metabolism

Genes:
nanH.1 (ERH_0299): neuraminidase [K01186; EC 3.2.1.18]
ERH_0780: beta-galactosidase [K01190; EC 3.2.1.23]
ERH_0223: beta-N-acetylhexosaminidase [K12373; EC 3.2.1.52]
ERH_0224: beta-N-acetylhexosaminidase [K12373; EC 3.2.1.52]
ERH_0737: beta-N-acetylhexosaminidase [K12373; EC 3.2.1.52]
ERH_0236: alpha-mannosidase [K01191; EC 3.2.1.24]
